Acetoin degradation in Actibacterium naphthalenivorans

Class: Ketone degradation. Proteins placed by automatic annotation (unreviewed entries).

Other members. Genes: GGR17_000333 (A0A840C916)
